Pyridoxine 5'-phosphate biosynthesis in Thermodesulfobacterium geofontis OPF15

Class: Cofactor biosynthesis. Proteins placed by automatic annotation (unreviewed entries).

Sub-pathway: pyridoxine 5'-phosphate from D-erythrose 4-phosphate
Step 5 of 5: pyridoxine 5'-phosphate synthase (EC 2.6.99.2). Genes: pdxJ (TOPB45_1438, F8C327)
  3-amino-2-oxopropyl phosphate + 1-deoxy-D-xylulose 5-phosphate = pyridoxine 5'-phosphate + phosphate + 2 H2O + H(+) [RHEA:15265]
